Cell wall organisation > cutin and suberin > alkyl-hydrocinnamate biosynthesis
Malus domestica, MapMan bin assignment (PLAZA 5.0)

Identifier: 21.9.2
Parent bin: Cell wall organisation > cutin and suberin
Child terms with annotated genes: Cell wall organisation > cutin and suberin > alkyl-hydrocinnamate biosynthesis > feruroyl-coenzyme A transferase (4)

Cell wall organisation > cutin and suberin > alkyl-hydrocinnamate biosynthesis > feruroyl-coenzyme A transferase (4):
MD06G1137500, MD14G1152300, MD17G1011500, MD09G1007600
